Malonyl-CoA biosynthesis in Flavobacterium commune

Class: Lipid metabolism. Proteins placed by automatic annotation (unreviewed entries).

Sub-pathway: malonyl-CoA from acetyl-CoA
Step 1 of 1: biotin carboxylase (EC 6.3.4.14). Genes: BIW12_07640 (A0A1D9PAH2)
  N(6)-biotinyl-L-lysyl-[protein] + hydrogencarbonate + ATP = N(6)-carboxybiotinyl-L-lysyl-[protein] + ADP + phosphate + H(+) [RHEA:13501]
Step 1 of 1: acetyl-CoA carboxytransferase (EC 2.1.3.15). Genes: accA (BIW12_02485, A0A1D9P717), accD (BIW12_04245, A0A1D9P831)
  N(6)-carboxybiotinyl-L-lysyl-[protein] + acetyl-CoA = N(6)-biotinyl-L-lysyl-[protein] + malonyl-CoA [RHEA:54728]
